superpathway of L-asparagine biosynthesis

Organism: Micromonas pusilla CCMP1545
Source: MpusillaCyc enzyme list, placed on PMN pathways by enzyme name (computationally predicted pathway/genome database)
The source copy stores no step order; order and directions below are inferred from shared metabolites.

Identifier: PWY0-1325
Pathway class: L-asparagine Biosynthesis
Sub-pathways: L-asparagine biosynthesis II; L-asparagine biosynthesis I
Evidence in the reference record: computational

Summary (from the reference record of this pathway):
L-asparagine is synthesized in Escherichia coli from L-aspartate by either of two reactions, utilizing either L-glutamine or ammonia as the amino group donor. Both reactions are ATP driven and yield AMP and pyrophosphate.

The first reaction is catalyzed only by asparagine synthetase B, while the second reaction is catalyzed by both asparagine synthetase A and asparagine synthetase B,

Null mutations in both encoding genes, asnA and asnB, result in asparagine auxotrophy, as does a null mutation only in asnB under conditions of ammonia-limited growth. A null mutation only in asnA has no observable phenotype.

The only known role of asparagine in the metabolism of Escherichia coli is as a constituent of protein.

Review: Reitzer, L. (2004) "Biosynthesis of Glutamate, Aspartate, Asparagine, L-Alanine, and D-Alanine." EcoSal 3.6.1.3 [ECOSAL].

Reaction steps:
[L-asparagine biosynthesis II]
1. ATP + L-aspartate + ammonium => diphosphate + AMP + L-asparagine + H+ (EC 6.3.1.1; ASNSYNA-RXN)
   enzyme: asparagine synthetase, encoded by MICPUC2.GENEWISE1.C_20577, MICPUC2.EUGENE.0000040138, MICPUC2.E_GW1.12.47.1, MICPUC2.EUGENE.0000040491, GW1.3.1862.1
[L-asparagine biosynthesis I]
2. ATP + L-aspartate + L-glutamine + H2O => AMP + diphosphate + L-asparagine + L-glutamate + H+ (EC 6.3.5.4; ASNSYNB-RXN)
   enzyme: L-aspartate:L-glutamine amido-ligase (AMP-forming), encoded by MICPUC2.GENEWISE1.C_20577, MICPUC2.EUGENE.0000040138, MICPUC2.E_GW1.12.47.1, MICPUC2.EUGENE.0000040491, GW1.3.1862.1

Genes (5): MICPUC2.GENEWISE1.C_20577, MICPUC2.EUGENE.0000040138, MICPUC2.E_GW1.12.47.1, MICPUC2.EUGENE.0000040491, GW1.3.1862.1
